Glycerol fermentation in Meira miltonrushii

Class: Polyol metabolism. Proteins placed by automatic annotation (unreviewed entries).

Sub-pathway: glycerone phosphate from glycerol (oxidative route)
Step 2 of 2: glycerone kinase (EC 2.7.1.29); triokinase (EC 2.7.1.28). Genes: FA14DRAFT_128095 (A0A316V214)
  dihydroxyacetone + ATP = dihydroxyacetone phosphate + ADP + H(+) [RHEA:15773]
  D-glyceraldehyde + ATP = D-glyceraldehyde 3-phosphate + ADP + H(+) [RHEA:13941]
